Pathway: MAPK signaling pathway - Bos indicus (zebu cattle)
KEGG pathway biu04010
Organism: Bos indicus (zebu cattle) (Eukaryotes > Animals > Mammals > Artiodactyla)
Derived from the reference map by orthology, which does not show that the pathway is active here.
Class: Environmental Information Processing > Signal transduction

The mitogen-activated protein kinase (MAPK) cascade is a highly conserved module that is involved in various cellular functions, including cell proliferation, differentiation and migration. Mammals express at least four distinctly regulated groups of MAPKs, extracellular signal-related kinases (ERK)-1/2, Jun amino-terminal kinases (JNK1/2/3), p38 proteins (p38alpha/beta/gamma/delta) and ERK5, that are activated by specific MAPKKs: MEK1/2 for ERK1/2, MKK3/6 for the p38, MKK4/7 (JNKK1/2) for the JNKs, and MEK5 for ERK5. Each MAPKK, however, can be activated by more than one MAPKKK, increasing the complexity and diversity of MAPK signalling. Presumably each MAPKKK confers responsiveness to distinct stimuli. For example, activation of ERK1/2 by growth factors depends on the MAPKKK c-Raf, but other MAPKKKs may activate ERK1/2 in response to pro-inflammatory stimuli.

[Interactions and regulation (reference wiring, genes placed by orthology)]
* Key: -> activation, -| inhibition, => induced expression, =| repressed expression, --- binding, -+- dissociation, ..> indirect effect, -/- lost interaction, ... state change.
* 3',5'-Cyclic AMP -> RAPGEF2; PRKACB/PRKACA
* RAPGEF2 -> KRAS group (KRAS, NRAS, RRAS, RRAS2, MRAS, 109560940 [HRAS])
* KRAS group -> BRAF; RAF1; ARAF
* KRAS group is linked to MAP3K1 (relation type not given)
* ARAF -> MAP2K1; MAP2K2 (phosphorylation)
* MAP2K2 phosphorylates MAPK1/MAPK3
* MAPK1/MAPK3 --- LAMTOR3
* MAPK1/MAPK3 phosphorylates MAPT, STMN1, PLA2G4B group (PLA2G4B, PLA2G4E, PLA2G4D, PLA2G4F, PLA2G4A), MKNK1/MKNK2, RPS6KA3/RPS6KA2/RPS6KA1, ELK1, ELK4 and the complex of MYC + MAX
* LAMTOR3 --- MAP2K1; MAP2K2
* MAP2K1 phosphorylates MAPK1/MAPK3
* RPS6KA3/RPS6KA2/RPS6KA1 phosphorylates ATF4
* MKNK1/MKNK2 phosphorylates ATF4
* RAF1 phosphorylates MAP2K1 and MAP2K2
* BRAF phosphorylates MAP2K1 and MAP2K2
* MAP3K1 phosphorylates CHUK/IKBKB, MAP2K4, MAP2K1 and MAP2K2
* CHUK/IKBKB ..> NFKB1 group (NFKB1, NFKB2, RELA, RELB)
* MAP2K4 --- MAPK8IP3; CRKL/CRK; FLNA; ARRB1/ARRB2
* MAP2K4 phosphorylates MAPK8/MAPK10/MAPK9
* MAPK8IP3 --- MAP3K1
* MAPK8/MAPK10/MAPK9 --- MAPK8IP3; CRKL/CRK
* MAPK8/MAPK10/MAPK9 phosphorylates JUN/FOS, JUND, ELK1 and TP53
* MAPK8/MAPK10/MAPK9 -| NFATC1; NFATC3 (phosphorylation)
* PRKACB/PRKACA phosphorylates RAP1A/RAP1B
* RAP1A/RAP1B -> BRAF
* Diacylglycerol -> PRKCA/PRKCB/PRKCG; PRKACB/PRKACA
* PRKCA/PRKCB/PRKCG phosphorylates KRAS group and RAF1
* CACNA1A group (CACNA1A, CACNA1C, CACNA1D, CACNA1E, CACNA1F, CACNA1G, CACNA1H, CACNA1I, CACNA2D1, CACNA2D2, CACNA2D3, CACNA2D4, CACNB1, CACNB2, CACNB3, CACNB4, CACNG1, CACNG2, CACNG3, CACNG4, CACNG5, CACNG6, CACNG7, CACNG8) is linked to RASGRF1/RASGRF2 and RASGRP1 group (RASGRP1, RASGRP2, RASGRP3, RASGRP4, 109554125 [RASGRP2]) via Calcium cation
* RASGRP1 group -> KRAS group
* RASGRF1/RASGRF2 -> KRAS group
* EGF group (EGF, TGFA, EREG, AREG, FGF1, FGF2, FGF20, FGF3, FGF16, FGF6, FGF22, FGF7, FGF9, FGF18, FGF10, FGF8, FGF19, FGF21, FGF23, NGF, BDNF, NTF3, NTF4, INS, IGF1, IGF2, PDGFA, PDGFB, PDGFD, PDGFC, CSF1, KITLG, FLT3LG, VEGFA, VEGFB, PGF, VEGFC, VEGFD, HGF, ANGPT1, ANGPT2, ANGPT4, EFNA1, EFNA3, EFNA4, EFNA2, EFNA5, GDNF, NRTN, ARTN, PSPN, 109571970 [NTF4], 109558630 [PDGFB]) -> EGFR group (EGFR, ERBB2, ERBB3, FGFR1, FGFR2, FGFR3, FGFR4, NGFR, NTRK1, NTRK2, IGF1R, PDGFRA, PDGFRB, CSF1R, KIT, FLT3, FLT1, FLT4, KDR, MET, TEK, EPHA2, RET)
* GNA12/GNG12/GNG14 -> RASA2
* RASA2 -| KRAS group
* SOS2/SOS1 --- GRB2
* SOS2/SOS1 -> KRAS group
* GRB2 --- EGFR group
* NF1 -| KRAS group
* RASA1 -| KRAS group
* PTPRR/PTPN5/DUSP3 -| MAPK1/MAPK3 (dephosphorylation)
* DUSP1 group (DUSP1, DUSP5, DUSP4, DUSP8, DUSP16, DUSP2, DUSP7, DUSP6, DUSP9) -| MAPK1/MAPK3 (dephosphorylation)
* HSPA8 group (HSPA8, HSPA6, 109577025 [HSPA1_6_8], 109577026 [HSPA1_6_8]) -| MAPK8/MAPK10/MAPK9
* PPP3CB group (PPP3CB, PPP3CA, PPP3CC, PPP3R2, PPP3R1) dephosphorylates NFATC1 and NFATC3
* the complex of SRF + ELK4 + ELK1 => FOS
* SRF --- ELK1; ELK4
* RAC1 group (RAC1, CDC42, RAC2, RAC3) -> MAP3K1; PAK1
* PAK1 phosphorylates MAP3K2/MAP3K3
* MAP4K4 phosphorylates MAP3K1
* MAP4K3 phosphorylates MAP3K1
* MAP3K9/MAP3K10/MAP3K21 phosphorylates MAP2K7
* MAP2K7 --- MAPK8IP3
* MAP2K7 phosphorylates MAPK8/MAPK10/MAPK9
* MAP3K8 phosphorylates MAP3K14, CHUK/IKBKB, MAP2K1 and MAP2K2
* MAP3K14 ..> NFKB1 group
* MAP3K14 phosphorylates CHUK/IKBKB
* PPM1A -| MAP2K3; MAP2K6; MAP2K7; MAP2K4 (dephosphorylation)
* MAP2K6 phosphorylates MAPK14/MAPK13
* MAPK14/MAPK13 phosphorylates ATF2, ELK1, TP53, ELK4, DDIT3, MAX, MEF2C, MAPKAPK5, MAPKAPK2/MAPKAPK3, RPS6KA5/RPS6KA4 and CDC25B
* RPS6KA5/RPS6KA4 phosphorylates ATF4
* MAPKAPK2/MAPKAPK3 phosphorylates HSPB1 and ATF4
* MAPKAPK5 phosphorylates HSPB1
* MAP2K3 phosphorylates MAPK14/MAPK13
* MAPK8IP1 --- MAPK8/MAPK10/MAPK9; MAP2K7; MAP3K11; MAP4K1
* MAP4K1 phosphorylates MAP3K11
* MAP3K11 --- MAPK8IP3
* MAP3K11 phosphorylates MAP2K7
* DUSP5 group (DUSP5, DUSP4, DUSP8, DUSP16, DUSP2, DUSP7, DUSP9) -| MAPK8/MAPK10/MAPK9; MAPK14/MAPK13 (dephosphorylation)
* MECOM -| MAPK8/MAPK10/MAPK9
* TNF -> TNFRSF1A
* TNFRSF1A is linked to TRADD (relation type not given)
* TRADD -> TRAF2
* TRADD -> CASP3 (indirect effect)
* CASP3 -> STK4/STK3; PAK1; MAP3K1
* TRAF2 -> MAP4K2/109554126 [MAP4K2]; MAP3K5; MAP3K1; TAB1
* TAB1 -> MAP3K7
* MAP3K7 phosphorylates MAP3K14, CHUK/IKBKB, MAP2K3, MAP2K6 and NLK
* MAP3K5 phosphorylates MAP2K3 and MAP2K6
* IL1A/IL1B -> IL1R1/IL1RAP
* IL1R1/IL1RAP -> MYD88
* MYD88 -> IRAK1/IRAK4
* IRAK1/IRAK4 -> TRAF6 (indirect effect)
* TRAF6 --- TAB1
* FASLG/109570480 [TNFSF6] -> FAS
* FAS -> DAXX
* DAXX -> MAP3K5
* TGFB1/TGFB2/TGFB3 -> TGFBR2/TGFBR1
* TGFBR2/TGFBR1 -> DAXX
* Lipopolysaccharide -> CD14
* CD14 ..> TAB1
* MAP3K12/MAP3K13 phosphorylates MAP2K7
* MAP3K20 phosphorylates MAP2K7
* MAP3K6 phosphorylates MAP2K3 and MAP2K6
* AKT3/AKT2 -| MAP3K5; MAP2K4 (phosphorylation)
* PTPRR/PTPN5/DUSP3 -| MAPK8/MAPK10/MAPK9; MAPK14/MAPK13 (dephosphorylation)
* GADD45A/GADD45B/GADD45G -> MAP3K4
* MAP3K4 -> MAP2K3; MAP2K6 (phosphorylation)
* TAB2 --- TRAF6
* TAB2 -> MAP3K7
* ECSIT --- TRAF6
* TAOK3/TAOK1/TAOK2 -> MAP2K3; MAP2K6 (phosphorylation)
* PPM1B -| MAP3K7 (dephosphorylation)
* PPP5C -| MAP3K5 (dephosphorylation)
* MAP2K5 phosphorylates MAPK7
* MAPK7 phosphorylates NR4A1

[Genes]
* NFKB2 (109553030): nuclear factor NF-kappa-B p100 subunit isoform X1 [K04469]
* CHUK (109553086): inhibitor of nuclear factor kappa-B kinase subunit alpha isoform X1 [K04467; EC 2.7.11.10]
* FGFR2 (109553142): fibroblast growth factor receptor 2 isoform X1 [K05093; EC 2.7.10.1]
* DUSP5 (109553192): dual specificity protein phosphatase 5 [K04459; EC 3.1.3.16, 3.1.3.48]
* FGFR1 (109553304): fibroblast growth factor receptor 1 isoform X1 [K04362; EC 2.7.10.1]
* CASP3 (109553316): caspase-3 [K02187; EC 3.4.22.56]
* IKBKB (109553353): inhibitor of nuclear factor kappa-B kinase subunit beta [K07209; EC 2.7.11.10]
* FGF20 (109553379): fibroblast growth factor 20 [K04358]
* ANGPT2 (109553451): angiopoietin-2 [K05466]
* VEGFC (109553526): vascular endothelial growth factor C [K05449]
* DUSP4 (109553555): dual specificity protein phosphatase 4 [K04459; EC 3.1.3.16, 3.1.3.48]
* PPP3CB (109553732): serine/threonine-protein phosphatase 2B catalytic subunit beta isoform isoform X1 [K04348; EC 3.1.3.16]
* EFNA1 (109553755): ephrin-A1 [K05462]
* MAPK8 (109553773): mitogen-activated protein kinase 8 isoform X1 [K04440; EC 2.7.11.24]
* EFNA3 (109553774): ephrin-A3 isoform X1 [K05462]
* EFNA4 (109553783): ephrin-A4 isoform X1 [K05462]
* RET (109553788): LOW QUALITY PROTEIN: proto-oncogene tyrosine-protein kinase receptor Ret [K05126; EC 2.7.10.1]
* MAP3K21 (109553877): mitogen-activated protein kinase kinase kinase MLK4 [K17534; EC 2.7.11.25]
* RASGRP2 (109554073): RAS guanyl-releasing protein 2 isoform X1 [K12361]
* VEGFB (109554117): vascular endothelial growth factor B [K16858]
* MAP4K2 (109554123): mitogen-activated protein kinase kinase kinase kinase 2 [K04414; EC 2.7.11.1]
* 109554125: LOW QUALITY PROTEIN: RAS guanyl-releasing protein 2-like [K12361]
* 109554126: mitogen-activated protein kinase kinase kinase kinase 2-like [K04414; EC 2.7.11.1]
* FGF19 (109554150): fibroblast growth factor 19 [K22603]
* DUSP8 (109554163): dual specificity protein phosphatase 8 [K04459; EC 3.1.3.16, 3.1.3.48]
* FGF3 (109554256): fibroblast growth factor 4-like [K04358]
* MAP3K11 (109554270): mitogen-activated protein kinase kinase kinase 11 [K04419; EC 2.7.11.25]
* IGF2 (109554335): insulin-like growth factor II isoform X1 [K13769]
* INS (109554336): insulin isoform X1 [K04526]
* RELA (109554392): transcription factor p65 [K04735]
* PAK1 (109554525): serine/threonine-protein kinase PAK 1 [K04409; EC 2.7.11.1]
* RPS6KA4 (109554595): ribosomal protein S6 kinase alpha-4 [K16510; EC 2.7.11.1]
* PTPN5 (109554692): tyrosine-protein phosphatase non-receptor type 5 isoform X1 [K18018; EC 3.1.3.48]
* CACNA1F (109554975): voltage-dependent L-type calcium channel subunit alpha-1F isoform X1 [K04853]
* DUSP9 (109555011): dual specificity protein phosphatase 9 [K18498; EC 3.1.3.16, 3.1.3.48]
* ARAF (109555027): serine/threonine-protein kinase A-Raf isoform X1 [K08845; EC 2.7.11.1]
* ELK1 (109555031): ETS domain-containing protein Elk-1 isoform X1 [K04375]
* FLNA (109555118): filamin-A [K04437]
* RPS6KA3 (109555127): ribosomal protein S6 kinase alpha-3 isoform X1 [K04373; EC 2.7.11.1]
* IRAK1 (109555285): interleukin-1 receptor-associated kinase 1 [K04730; EC 2.7.11.1]
* VEGFD (109555471): vascular endothelial growth factor D isoform X1 [K05449]
* FGF16 (109555562): fibroblast growth factor 16 [K04358]
* NGF (109555882): beta-nerve growth factor [K02582]
* NRAS (109555890): GTPase NRas [K07828]
* RAP1A (109555931): ras-related protein Rap-1A [K04353]
* CSF1 (109555962): macrophage colony-stimulating factor 1 isoform X1 [K05453]
* GNG12 (109556175): guanine nucleotide-binding protein G(I)/G(S)/G(O) subunit gamma-12 [K04347]
* GADD45A (109556176): growth arrest and DNA damage-inducible protein GADD45 alpha [K04402]
* JUN (109556235): transcription factor AP-1 [K04448]
* MKNK1 (109556334): MAP kinase-interacting serine/threonine-protein kinase 1 isoform X1 [K04372; EC 2.7.11.1]
* IL1RAP (109556715): interleukin-1 receptor accessory protein isoform X1 [K04723]
* NTRK1 (109556725): high affinity nerve growth factor receptor [K03176; EC 2.7.10.1]
* PRKACB (109556827): LOW QUALITY PROTEIN: cAMP-dependent protein kinase catalytic subunit beta [K04345; EC 2.7.11.11]
* ARTN (109556891): artemin [K25415]
* MAP3K13 (109557274): mitogen-activated protein kinase kinase kinase 13 [K04422; EC 2.7.11.25]
* CACNA2D1 (109557331): voltage-dependent calcium channel subunit alpha-2/delta-1 isoform X1 [K04858]
* MET (109557411): LOW QUALITY PROTEIN: hepatocyte growth factor receptor [K05099; EC 2.7.10.1]
* BRAF (109557698): serine/threonine-protein kinase B-raf isoform X1 [K04365; EC 2.7.11.1]
* HGF (109557878): hepatocyte growth factor [K05460]
* KITLG (109558333): kit ligand [K05461]
* MECOM (109558403): MDS1 and EVI1 complex locus protein EVI1 isoform X1 [K04462; EC 2.1.1.367]
* CACNA2D4 (109558613): voltage-dependent calcium channel subunit alpha-2/delta-4 [K04861]
* CACNA1C (109558615): LOW QUALITY PROTEIN: voltage-dependent L-type calcium channel subunit alpha-1C [K04850]
* 109558630: LOW QUALITY PROTEIN: platelet-derived growth factor subunit B-like [K17386]
* CACNA1I (109558631): voltage-dependent T-type calcium channel subunit alpha-1I [K04856]
* CACNG2 (109558790): voltage-dependent calcium channel gamma-2 subunit [K04867]
* DUSP6 (109558960): dual specificity protein phosphatase 6 [K21946; EC 3.1.3.16, 3.1.3.48]
* MAP3K12 (109559030): LOW QUALITY PROTEIN: mitogen-activated protein kinase kinase kinase 12 [K04423; EC 2.7.11.25]
* NR4A1 (109559075): nuclear receptor subfamily 4 group A member 1 isoform X1 [K04465]
* CACNB3 (109559157): voltage-dependent L-type calcium channel subunit beta-3 isoform X1 [K04864]
* IRAK4 (109559201): interleukin-1 receptor-associated kinase 4 [K04733; EC 2.7.11.1]
* PTPRR (109559223): receptor-type tyrosine-protein phosphatase R [K04458; EC 3.1.3.48]
* RAP1B (109559248): ras-related protein Rap-1b [K07836]
* DDIT3 (109559326): DNA damage-inducible transcript 3 protein [K04452]
* ERBB3 (109559378): LOW QUALITY PROTEIN: receptor tyrosine-protein kinase erbB-3 [K05084; EC 2.7.10.1]
* IGF1 (109559448): insulin-like growth factor I isoform X1 [K05459]
* RAC2 (109559531): ras-related C3 botulinum toxin substrate 2 [K07860]
* KRAS (109559581): GTPase KRas isoform X1 [K07827]
* DUSP16 (109559646): dual specificity protein phosphatase 16 [K04459; EC 3.1.3.16, 3.1.3.48]
* RASA2 (109559667): ras GTPase-activating protein 2 isoform X1 [K08053]
* TNFRSF1A (109559729): tumor necrosis factor receptor superfamily member 1A [K03158]
* NTF3 (109559734): neurotrophin-3 [K04356]
* FGF6 (109559742): fibroblast growth factor 6 [K04358]
* FGF23 (109559743): fibroblast growth factor 23 [K22428]
* PDGFB (109559825): platelet-derived growth factor subunit B isoform X1 [K17386]
* TAB1 (109559827): TGF-beta-activated kinase 1 and MAP3K7-binding protein 1 [K04403]
* ATF4 (109559832): cyclic AMP-dependent transcription factor ATF-4 [K04374]
* MRAS (109559860): ras-related protein M-Ras [K07831]
* EGF (109559983): LOW QUALITY PROTEIN: pro-epidermal growth factor [K04357]
* AREG (109560175): amphiregulin [K09782]
* NFKB1 (109560296): LOW QUALITY PROTEIN: nuclear factor NF-kappa-B p105 subunit [K02580]
* PPP3CA (109560300): serine/threonine-protein phosphatase 2B catalytic subunit alpha isoform isoform X1 [K04348; EC 3.1.3.16]
* LAMTOR3 (109560308): ragulator complex protein LAMTOR3 [K04370]
* PDGFRA (109560475): platelet-derived growth factor receptor alpha [K04363; EC 2.7.10.1]
* KIT (109560477): mast/stem cell growth factor receptor Kit isoform X1 [K05091; EC 2.7.10.1]
* KDR (109560478): vascular endothelial growth factor receptor 2 [K05098; EC 2.7.10.1]
* EREG (109560583): proepiregulin [K09784]
* MAPK10 (109560650): mitogen-activated protein kinase 10 isoform X1 [K04440; EC 2.7.11.24]
* FGFR3 (109560724): fibroblast growth factor receptor 3 isoform X1 [K05094; EC 2.7.10.1]
* CACNA1A (109560900): LOW QUALITY PROTEIN: voltage-dependent P/Q-type calcium channel subunit alpha-1A [K04344]
* 109560940: GTPase HRas-like [K02833]
* MAP2K7 (109560948): dual specificity mitogen-activated protein kinase kinase 7 [K04431; EC 2.7.12.2]
* FGF22 (109561058): fibroblast growth factor 22 [K04358]
* RASGRF2 (109561127): ras-specific guanine nucleotide-releasing factor 2 [K12326]
* PSPN (109561209): persephin [K25416]
* FLT4 (109561327): vascular endothelial growth factor receptor 3 isoform X1 [K05097; EC 2.7.10.1]
* MAPK9 (109561331): mitogen-activated protein kinase 9 isoform X1 [K04440; EC 2.7.11.24]
* JUND (109561413): transcription factor jun-D [K04449]
* PRKACA (109561498): cAMP-dependent protein kinase catalytic subunit alpha [K04345; EC 2.7.11.11]
* GNG14 (109561546): LOW QUALITY PROTEIN: uncharacterized LOC105372280 homolog [K04347]
* ECSIT (109561627): evolutionarily conserved signaling intermediate in Toll pathway, mitochondrial [K04405]
* NRTN (109561711): neurturin [K25414]
* MAP2K2 (109561751): dual specificity mitogen-activated protein kinase kinase 2 [K04369; EC 2.7.12.2]
* GADD45B (109561788): growth arrest and DNA damage-inducible protein GADD45 beta [K04402]
* MKNK2 (109561807): LOW QUALITY PROTEIN: MAP kinase-interacting serine/threonine-protein kinase 2 [K04372; EC 2.7.11.1]
* FGFR4 (109561893): fibroblast growth factor receptor 4 isoform X1 [K05095; EC 2.7.10.1]
* EFNA2 (109561985): ephrin-A2 [K05462]
* CD14 (109562104): monocyte differentiation antigen CD14 isoform X1 [K04391]
* FGF1 (109562156): fibroblast growth factor 1 isoform X1 [K18496]
* CSF1R (109562194): macrophage colony-stimulating factor 1 receptor [K05090; EC 2.7.10.1]
* PDGFRB (109562197): platelet-derived growth factor receptor beta isoform X1 [K05089; EC 2.7.10.1]
* RASA1 (109562314): ras GTPase-activating protein 1 isoform X1 [K04352]
* MEF2C (109562320): myocyte-specific enhancer factor 2C isoform X1 [K04454]
* EFNA5 (109562374): ephrin-A5 isoform X1 [K05462]
* TEK (109562825): angiopoietin-1 receptor isoform X1 [K05121; EC 2.7.10.1]
* TGFBR1 (109563078): TGF-beta receptor type-1 [K04674; EC 2.7.11.30]
* PPP3CC (109563107): serine/threonine-protein phosphatase 2B catalytic subunit gamma isoform isoform X1 [K04348; EC 3.1.3.16]
* NTRK2 (109563216): BDNF/NT-3 growth factors receptor isoform X1 [K04360; EC 2.7.10.1]
* GADD45G (109563283): growth arrest and DNA damage-inducible protein GADD45 gamma [K04402]
* PPP3R2 (109563306): calcineurin subunit B type 2 [K06268]
* MAP3K4 (109563601): mitogen-activated protein kinase kinase kinase 4 [K04428; EC 2.7.11.25]
* MAP3K7 (109563902): mitogen-activated protein kinase kinase kinase 7 [K04427; EC 2.7.11.25]
* MAP3K5 (109563980): mitogen-activated protein kinase kinase kinase 5 [K04426; EC 2.7.11.25]
* TAB2 (109564026): TGF-beta-activated kinase 1 and MAP3K7-binding protein 2 [K04404]
* RPS6KA2 (109564113): ribosomal protein S6 kinase alpha-2 isoform X1 [K04373; EC 2.7.11.1]
* SOS2 (109564346): son of sevenless homolog 2 [K03099]
* MAP2K1 (109564697): dual specificity mitogen-activated protein kinase kinase 1 isoform X1 [K04368; EC 2.7.12.2]
* MAP2K5 (109564709): dual specificity mitogen-activated protein kinase kinase 5 isoform X1 [K04463; EC 2.7.12.2]
* RASGRP1 (109564913): RAS guanyl-releasing protein 1 isoform X1 [K04350]
* PLA2G4B (109564977): cytosolic phospholipase A2 beta [K16342; EC 3.1.1.4]
* PLA2G4E (109564980): cytosolic phospholipase A2 epsilon [K16342; EC 3.1.1.4]
* PLA2G4D (109564981): cytosolic phospholipase A2 delta [K16342; EC 3.1.1.4]
* PLA2G4F (109564982): cytosolic phospholipase A2 zeta [K16342; EC 3.1.1.4]
* FGF7 (109565142): fibroblast growth factor 7 [K04358]
* PPM1A (109565218): protein phosphatase 1A [K04457; EC 3.1.3.16]
* MAX (109565255): protein max isoform X1 [K04453]
* MAP3K9 (109565306): mitogen-activated protein kinase kinase kinase 9 isoform X1 [K04417; EC 2.7.11.25]
* MAP3K2 (109565311): mitogen-activated protein kinase kinase kinase 2 [K04420; EC 2.7.11.25]
* PGF (109565356): placenta growth factor isoform X1 [K16859]
* FOS (109565363): proto-oncogene c-Fos [K04379]
* TGFB3 (109565371): transforming growth factor beta-3 [K13377]
* RPS6KA5 (109565420): ribosomal protein S6 kinase alpha-5 isoform X1 [K04445; EC 2.7.11.1]
* MAP4K4 (109565501): LOW QUALITY PROTEIN: mitogen-activated protein kinase kinase kinase kinase 4 [K04407; EC 2.7.11.1]
* IL1R1 (109565502): interleukin-1 receptor type 1 [K04386]
* DUSP2 (109565742): dual specificity protein phosphatase 2 [K04459; EC 3.1.3.16, 3.1.3.48]
* TGFA (109565956): protransforming growth factor alpha isoform X1 [K08774]
* RASGRP3 (109565967): ras guanyl-releasing protein 3 isoform X1 [K12362]
* TRAF6 (109565970): LOW QUALITY PROTEIN: TNF receptor-associated factor 6-like [K03175; EC 2.3.2.27]
* SOS1 (109566002): son of sevenless homolog 1 isoform X1 [K03099]
* MAP4K3 (109566008): mitogen-activated protein kinase kinase kinase kinase 3 isoform X1 [K04406; EC 2.7.11.1]
* PPM1B (109566034): protein phosphatase 1B isoform X1 [K04461; EC 3.1.3.16]
* IL1A (109566132): interleukin-1 alpha [K04383]
* IL1B (109566133): interleukin-1 beta [K04519]
* PPP3R1 (109566227): calcineurin subunit B type 1 [K06268]
* ATF2 (109566270): LOW QUALITY PROTEIN: cyclic AMP-dependent transcription factor ATF-2 [K04450]
* MAP3K20 (109566425): mitogen-activated protein kinase kinase kinase MLT isoform X1 [K04424; EC 2.7.11.25]
* TRAF2 (109566626): TNF receptor-associated factor 2 [K03173; EC 2.3.2.27]
* FLT1 (109566823): vascular endothelial growth factor receptor 1 [K05096; EC 2.7.10.1]
* FLT3 (109567013): receptor-type tyrosine-protein kinase FLT3 [K05092; EC 2.7.10.1]
* FGF9 (109567047): fibroblast growth factor 9 [K04358]
* CDC25B (109567187): M-phase inducer phosphatase 2 isoform X1 [K05866; EC 3.1.3.48]
* ANGPT4 (109567329): angiopoietin-4 [K05467]
* STK4 (109567475): serine/threonine-protein kinase 4 [K04411]
* CACNB4 (109567608): voltage-dependent L-type calcium channel subunit beta-4 isoform X1 [K04865]
* CACNB2 (109567989): voltage-dependent L-type calcium channel subunit beta-2 [K04863]
* MAP3K8 (109568007): mitogen-activated protein kinase kinase kinase 8 isoform X1 [K04415; EC 2.7.11.25]
* STK3 (109568496): serine/threonine-protein kinase 3 isoform X1 [K04412]
* MYC (109568594): myc proto-oncogene protein [K04377]
* ANGPT1 (109568635): angiopoietin-1 [K05465]
* MAPK8IP1 (109569050): LOW QUALITY PROTEIN: C-Jun-amino-terminal kinase-interacting protein 1 [K04434]
* BDNF (109569212): brain-derived neurotrophic factor [K04355]
* HSPA8 (109569622): heat shock cognate 71 kDa protein [K03283]
* ARRB1 (109569642): beta-arrestin-1 isoform X1 [K04439]
* RRAS2 (109569777): ras-related protein R-Ras2 [K07830]
* PDGFD (109569805): platelet-derived growth factor D isoform X1 [K05450]
* MAPKAPK2 (109570101): MAP kinase-activated protein kinase 2 [K04443; EC 2.7.11.1]
* AKT3 (109570286): RAC-gamma serine/threonine-protein kinase isoform X1 [K04456; EC 2.7.11.1]
* ELK4 (109570445): ETS domain-containing protein Elk-4 [K04376]
* 109570480: tumor necrosis factor ligand superfamily member 6 [K04389]
* TGFB2 (109570509): transforming growth factor beta-2 isoform X1 [K13376]
* PLA2G4A (109570696): cytosolic phospholipase A2 [K16342; EC 3.1.1.4]
* CACNA1E (109570739): voltage-dependent R-type calcium channel subunit alpha-1E isoform X1 [K04852]
* FASLG (109570785): tumor necrosis factor ligand superfamily member 6 [K04389]
* FGF2 (109570879): LOW QUALITY PROTEIN: fibroblast growth factor 2 [K18497]
* MAPK1 (109570973): mitogen-activated protein kinase 1 [K04371; EC 2.7.11.24]
* CRKL (109570977): crk-like protein [K04438]
* RAPGEF2 (109571167): rap guanine nucleotide exchange factor 2 [K08018]
* MAPKAPK5 (109571249): MAP kinase-activated protein kinase 5 isoform X1 [K04442; EC 2.7.11.1]
* TAOK3 (109571368): serine/threonine-protein kinase TAO3 isoform X1 [K04429; EC 2.7.11.1]
* PDGFC (109571395): platelet-derived growth factor C isoform X1 [K05450]
* CACNG8 (109571845): voltage-dependent calcium channel gamma-8 subunit [K04873]
* NTF4 (109571969): neurotrophin-4 [K12457]
* 109571970: neurotrophin-4-like [K12457]
* RASGRP4 (109571998): RAS guanyl-releasing protein 4 isoform X1 [K12363]
* FGF21 (109572074): fibroblast growth factor 21 [K22429]
* NFATC3 (109572084): nuclear factor of activated T-cells, cytoplasmic 3 isoform X1 [K17333]
* RRAS (109572222): ras-related protein R-Ras [K07829]
* AKT2 (109572496): RAC-beta serine/threonine-protein kinase [K04456; EC 2.7.11.1]
* TRADD (109572519): tumor necrosis factor receptor type 1-associated DEATH domain protein isoform X1 [K03171]
* PPP5C (109572550): serine/threonine-protein phosphatase 5 [K04460; EC 3.1.3.16]
* MAP3K10 (109572644): mitogen-activated protein kinase kinase kinase 10 [K04418; EC 2.7.11.25]
* CACNG6 (109572794): voltage-dependent calcium channel gamma-6 subunit [K04871]
* MAP4K1 (109572800): mitogen-activated protein kinase kinase kinase kinase 1 isoform X1 [K04408; EC 2.7.11.1]
* TGFB1 (109572866): transforming growth factor beta-1 [K13375]
* RELB (109572909): transcription factor RelB [K09253]
* FLT3LG (109572992): fms-related tyrosine kinase 3 ligand isoform X1 [K05454]
* PRKCG (109572998): protein kinase C gamma type [K19663; EC 2.7.11.13]
* CACNG7 (109573007): voltage-dependent calcium channel gamma-7 subunit [K04872]
* MAP3K6 (109573153): mitogen-activated protein kinase kinase kinase 6 [K04425; EC 2.7.11.25]
* NF1 (109573187): LOW QUALITY PROTEIN: neurofibromin [K08052]
* PRKCA (109573366): protein kinase C alpha type [K02677; EC 2.7.11.13]
* CACNG4 (109573367): voltage-dependent calcium channel gamma-4 subunit [K04869]
* RPS6KA1 (109573377): ribosomal protein S6 kinase alpha-1 isoform X1 [K04373; EC 2.7.11.1]
* MAP3K3 (109573385): mitogen-activated protein kinase kinase kinase 3 isoform X1 [K04421; EC 2.7.11.25]
* STMN1 (109573611): stathmin [K04381]
* MAPT (109573661): microtubule-associated protein tau isoform X1 [K04380]
* TAOK1 (109573732): serine/threonine-protein kinase TAO1 [K04429; EC 2.7.11.1]
* ARRB2 (109573821): LOW QUALITY PROTEIN: beta-arrestin-2 [K04439]
* DUSP3 (109573844): dual specificity protein phosphatase 3 [K17614; EC 3.1.3.16, 3.1.3.48]
* CRK (109573847): adapter molecule crk isoform X1 [K04438]
* MAP2K6 (109573853): dual specificity mitogen-activated protein kinase kinase 6 isoform X1 [K04433; EC 2.7.12.2]
* MAP2K4 (109573969): dual specificity mitogen-activated protein kinase kinase 4 [K04430; EC 2.7.12.2]
* ERBB2 (109573971): LOW QUALITY PROTEIN: receptor tyrosine-protein kinase erbB-2 [K05083; EC 2.7.10.1]
* GRB2 (109574040): growth factor receptor-bound protein 2 [K04364]
* CACNB1 (109574047): voltage-dependent L-type calcium channel subunit beta-1 isoform X1 [K04862]
* MAP3K14 (109574056): mitogen-activated protein kinase kinase kinase 14 [K04466; EC 2.7.11.25]
* NLK (109574074): serine/threonine-protein kinase NLK [K04468; EC 2.7.11.24]
* CDC42 (109574100): cell division control protein 42 homolog [K04393]
* MAPK7 (109574161): mitogen-activated protein kinase 7 isoform X1 [K04464; EC 2.7.11.24]
* MAP2K3 (109574182): dual specificity mitogen-activated protein kinase kinase 3 [K04432; EC 2.7.12.2]
* CACNG1 (109574221): voltage-dependent calcium channel gamma-1 subunit [K04866]
* CACNG5 (109574234): voltage-dependent calcium channel gamma-5 subunit [K04870]
* TP53 (109574238): cellular tumor antigen p53 [K04451]
* CACNA1G (109574240): voltage-dependent T-type calcium channel subunit alpha-1G isoform X1 [K04854]
* RAC3 (109574290): ras-related C3 botulinum toxin substrate 3 [K07861]
* NGFR (109574393): tumor necrosis factor receptor superfamily member 16 [K02583]
* EPHA2 (109574718): ephrin type-A receptor 2 [K05103; EC 2.7.10.1]
* MAP3K1 (109574889): mitogen-activated protein kinase kinase kinase 1 isoform X1 [K04416; EC 2.7.11.25]
* DUSP1 (109574921): dual specificity protein phosphatase 1 [K21278; EC 3.1.3.16, 3.1.3.48]
* FGF18 (109575026): fibroblast growth factor 18 [K04358]
* GDNF (109575031): glial cell line-derived neurotrophic factor [K05452]
* FGF10 (109575038): fibroblast growth factor 10 [K04358]
* IGF1R (109575129): insulin-like growth factor 1 receptor [K05087; EC 2.7.10.1]
* RASGRF1 (109575777): ras-specific guanine nucleotide-releasing factor 1 [K04349]
* CACNA2D3 (109575867): voltage-dependent calcium channel subunit alpha-2/delta-3 [K04860]
* CACNA2D2 (109575879): voltage-dependent calcium channel subunit alpha-2/delta-2 [K04859]
* EGFR (109576048): epidermal growth factor receptor [K04361; EC 2.7.10.1]
* RAF1 (109576053): LOW QUALITY PROTEIN: RAF proto-oncogene serine/threonine-protein kinase [K04366; EC 2.7.11.1]
* TGFBR2 (109576148): TGF-beta receptor type-2 [K04388; EC 2.7.11.30]
* CACNA1D (109576190): voltage-dependent L-type calcium channel subunit alpha-1D isoform X1 [K04851]
* MAPKAPK3 (109576279): MAP kinase-activated protein kinase 3 [K04444; EC 2.7.11.1]
* DUSP7 (109576294): dual specificity protein phosphatase 7 [K04459; EC 3.1.3.16, 3.1.3.48]
* MYD88 (109576356): myeloid differentiation primary response protein MyD88 isoform X1 [K04729]
* VEGFA (109576576): LOW QUALITY PROTEIN: vascular endothelial growth factor A [K05448]
* DAXX (109576585): death domain-associated protein 6 [K02308]
* SRF (109576924): serum response factor [K04378]
* MAPK14 (109577010): mitogen-activated protein kinase 14 isoform X1 [K04441; EC 2.7.11.24]
* 109577025: heat shock 70 kDa protein 1-like [K03283]
* 109577026: heat shock 70 kDa protein 1A isoform X1 [K03283]
* MAPK13 (109577419): mitogen-activated protein kinase 13 [K04441; EC 2.7.11.24]
* TNF (109577428): tumor necrosis factor [K03156]
* NFATC1 (109577750): nuclear factor of activated T-cells, cytoplasmic 1 isoform X1 [K04446]
* CACNA1H (109578051): voltage-dependent T-type calcium channel subunit alpha-1H [K04855]
* HSPA6 (109578169): heat shock 70 kDa protein 6 [K03283]
* RAC1 (109578192): ras-related C3 botulinum toxin substrate 1 [K04392]
* GNA12 (109578204): guanine nucleotide-binding protein subunit alpha-12 [K04346]
* MAPK8IP3 (109578226): C-Jun-amino-terminal kinase-interacting protein 3 isoform X1 [K04436]
* CACNG3 (109578260): voltage-dependent calcium channel gamma-3 subunit [K04868]
* TAOK2 (109578402): serine/threonine-protein kinase TAO2 isoform X1 [K04429; EC 2.7.11.1]
* PRKCB (109578560): protein kinase C beta type isoform X1 [K19662; EC 2.7.11.13]
* PDGFA (109578611): platelet-derived growth factor subunit A isoform X1 [K04359]
* MAPK3 (109578667): mitogen-activated protein kinase 3 [K04371; EC 2.7.11.24]
* HSPB1 (109578689): heat shock protein beta-1 [K04455]
* FGF8 (109579084): fibroblast growth factor 8 [K04358]
* FAS (109579171): tumor necrosis factor receptor superfamily member 6 [K04390]

[Compounds on the reference map, across all species]
Calcium cation; Diacylglycerol; Lipopolysaccharide; 3',5'-Cyclic AMP; D-myo-Inositol 1,4,5-trisphosphate

[Diseases]
* Short-rib thoracic dysplasia (H02157)

[Related pathways]
* Phosphatidylinositol signaling system; Cell cycle; p53 signaling pathway; Apoptosis; Wnt signaling pathway; TNF signaling pathway
